Fructose and mannose metabolism in Pannonibacter phragmitetus 31801
Subsystem of EMBL GEMs Pannonibacter phragmitetus 31801, a genome-scale metabolic model of Pannonibacter phragmitetus 31801. It holds 3 reactions and 3 genes.
The model file names no subsystems; reactions are grouped by the subsystem or pathway that their identifiers have in BiGG, VMH, KEGG or MetaCyc, so a group may be only a fragment of its pathway.

1. D Fructose 1 phosphate D glyceraldehyde 3 phosphate lyase (FBA2), EC 4.1.2.13
   D-Fructose 1-phosphate <=> Dihydroxyacetone phosphate + D-Glyceraldehyde  (cytosol)
   Genes: WP_058899187.1

2. Mannose 1 phosphate guanylyltransferase (MAN1PT), EC 2.7.7.13
   GTP + H+ + D-Mannose 1-phosphate => GDP-D-mannose + Diphosphate  (cytosol)
   Genes: WP_099052078.1

3. D sorbitol dehydrogenase  D fructose producing (SBTD_D2), EC 1.1.1.15
   NAD+ + D-Sorbitol => D-Fructose + H+ + NADH  (cytosol)
   Genes: WP_050473982.1

Genes: WP_058899187.1, WP_099052078.1, WP_050473982.1